Sec pathway in Halomarina sp. BCD28

Genome GCF_024227715.1 (Euryarchaeota); 4 of 9 orthologous groups present.

- SecY, Preprotein translocase subunit SecY (COG0201): NKG96_RS13560 (WP_254535515.1, 494 aa)
- Srp, Signal recognition particle GTPase Srp/Ffh (COG0541): NKG96_RS15675 (WP_254536109.1, 465 aa)
- FtsY, Signal recognition particle GTPase FtsY (COG0552): NKG96_RS15635 (WP_254536101.1, 411 aa)
- Oxa1, Archaeal membrane insertase Oxa1/YidC (COG1422): NKG96_RS13710 (WP_254535543.1, 303 aa)
Not found in this genome: SecA (COG0653), SecB (COG1952), SecE (COG0690), SecG (COG1314), YidC (COG0706)
